Organism: Aegilops tauschii
Source: MapMan bin assignment (PLAZA 5.0)

Genes assigned to this bin (3):
- AET2Gv20589900
- AET2Gv20589600
- AET2Gv21101400

MapMan bin: Phytohormone action > abscisic acid > perception and signalling > receptor activities > recruitment factor (CAR)
Identifier: 11.1.2.1.2
Parent bin: Phytohormone action > abscisic acid > perception and signalling > receptor activities
